Organism: Mus musculus (translated from human by orthology)

Regulation collected from pathway and interaction resources:
Ar (Androgen receptor) regulates transcription of [this gene product] [HTRIdb; PMID 20610535]
E2f4 (Transcription factor E2F4) regulates transcription of [this gene product] [HTRIdb; PMID 17531812]
Foxp3 (Forkhead box protein P3) regulates transcription of [this gene product] [HTRIdb; PMID 20554955]
Binding partners, no direction known: Nagk [HPRD, SPIKE; PMID 16189514]; Sh3glb2 [HPRD, SPIKE; PMID 16189514]

Target: Ccdc158
Identifier: Q8CDI6
Protein name: Coiled-coil domain-containing protein 158